Organism: Chenopodium quinoa
Source: MapMan bin assignment (PLAZA 5.0)

NAC heterodimer (8):
AUR62035535, AUR62035536, AUR62041656, LOC110702204, AUR62005978, LOC110724797, AUR62028093, AUR62041657

Subgroup 2 (2):
AUR62021567, LOC110700693

Subgroup 3 (2):
- AUR62027776
- AUR62018932

MapMan bin: Protein homeostasis > protein quality control > ribosome-associated chaperone activities
Identifier: 19.1.2
Parent bin: Protein homeostasis > protein quality control
Child terms with annotated genes: Protein homeostasis > protein quality control > ribosome-associated chaperone activities > NAC chaperone heterodimer (8); Protein homeostasis > protein quality control > ribosome-associated chaperone activities > co-chaperone (Jjj1) (2); Protein homeostasis > protein quality control > ribosome-associated chaperone activities > co-chaperone (ZRF) (2)
